Organism: Pseudomonas bharatica CSV86. Proteins placed by automatic annotation (unreviewed entries).

Sub-pathway: carbamoyl phosphate from L-arginine
Step 1 of 2: arginine deiminase (EC 3.5.3.6). Genes: arcA (CSV86_020005, L1M2U0)
  L-arginine + H2O = L-citrulline + NH4(+) [RHEA:19597]

Pathway: L-arginine degradation via ADI pathway (amino-acid degradation) in Pseudomonas bharatica CSV86.
